Path2Models BMID000000140497: Biosynthesis of 12-, 14- and 16-membered macrolides
Organism: Krokinobacter sp. (strain 4H-3-7-5)
2 reactions.
The model assigns no subsystems; reactions are grouped by the KEGG pathway of their KEGG reaction, so a group may be only a fragment of its pathway. Arrows are two-way because the pipeline did not curate directions.

1. dTDP-D-desosamine:3-O-mycarosylerythronolide-B 5-O-beta-D-desosaminyltransferase (MNXR59870_i), EC 2.4.1.278
   H(+) + dTDP + erythromycin D <=> dTDP-3-dimethylamino-3,4,6-trideoxy-alpha-D-glucose + 3-O-alpha-mycarosylerythronolide B  (intracellular)

2. dTDP-L-mycarose:erythronolide-B 3-O-alpha-mycarosyltransferase (MNXR59869_i), EC 2.4.1.-
   H(+) + dTDP + 3-O-alpha-mycarosylerythronolide B <=> erythronolide B + dTDP-D-mycarose  (intracellular)